Clusters of the STRING functional association network
Organism: Streptomyces lincolnensis

Mixed, incl. Heavy-metal-associated domain, and Cupredoxin: ANS62445.1, ANS62446.1, ANS63204.1, ANS63205.1, ANS63713.1, ANS63714.1, ANS64918.1, ANS65378.1, ANS65500.1, ANS66215.1, ANS66216.1, ANS66217.1, ANS66393.1, ANS68707.1, ANS68753.1, ANS68754.1, ANS69074.1, ANS69075.1, ANS69076.1, ANS69078.1, ANS69682.1, ANS69684.1, ANS69685.1, ANS69686.1, ANS69691.1, ANS69692.1
Mixed, incl. Heavy-metal-associated domain, and Copper/zinc superoxide dismutase (SODC): ANS62445.1, ANS62446.1, ANS63204.1, ANS63205.1, ANS63713.1, ANS63714.1, ANS64918.1, ANS65378.1, ANS66215.1, ANS66216.1, ANS66217.1, ANS66393.1, ANS68753.1, ANS68754.1, ANS69074.1, ANS69075.1, ANS69076.1, ANS69078.1, ANS69682.1
Mixed, incl. Heavy-metal-associated domain, and Copper/zinc superoxide dismutase (SODC): ANS62445.1, ANS62446.1, ANS63204.1, ANS63205.1, ANS64918.1, ANS65378.1, ANS66215.1, ANS66216.1, ANS66217.1, ANS66393.1, ANS69682.1
Heavy-metal-associated domain, and Copper/zinc superoxide dismutase (SODC): ANS62445.1, ANS62446.1, ANS64918.1, ANS65378.1, ANS66393.1, ANS69682.1
Mixed, incl. Methylated-DNA-[protein]-cysteine S-methyltransferase, active site, and P-type ATPase, subfamily IB: ANS63713.1, ANS63714.1, ANS69074.1, ANS69075.1, ANS69076.1, ANS69078.1
Multicopper oxidase, and Cysteine synthase activity: ANS68707.1, ANS69684.1, ANS69685.1, ANS69686.1, ANS69691.1
Mixed, incl. CopC domain, and YcnI-like: ANS65684.1, ANS65685.1, ANS65686.1, ANS65687.1, ANS66344.1, ANS66413.1, ANS66414.1, ANS66415.1, ANS66416.1, ANS66417.1, ANS66418.1, ANS66419.1, ANS67650.1, ANS69764.1, ANS70618.1
Mixed, incl. YcnI-like, and Copper chaperone PCuAC: ANS66415.1, ANS66416.1, ANS66417.1, ANS66418.1, ANS66419.1
Mixed, incl. Copper binding proteins, plastocyanin/azurin family, and CopC domain: ANS65684.1, ANS65685.1, ANS65686.1, ANS65687.1, ANS67650.1, ANS70618.1
Mostly uncharacterized, incl. Protein repair, and Peptidase S8, subtilisin, Ser-active site: ANS62259.1, ANS62260.1, ANS62261.1, ANS64379.1, ANS64793.1, ANS64794.1, ANS64795.1, ANS64819.1, ANS65934.1, ANS67147.1, ANS68184.1, ANS68714.1, ANS68715.1, ANS68716.1, ANS68717.1, ANS68718.1, ANS68719.1, ANS68720.1, ANS68721.1, ANS69316.1, ANS69317.1, ANS69882.1, ANS69883.1, ANS70610.1
Mostly uncharacterized, incl. Purple acid phosphatase-like, and Acid phosphatase, class B-like: ANS62259.1, ANS62260.1, ANS62261.1, ANS64379.1, ANS64793.1, ANS64794.1, ANS64795.1, ANS64819.1, ANS65934.1, ANS67147.1, ANS68184.1, ANS69882.1, ANS69883.1, ANS70610.1
Mixed, incl. Peptidase S53, activation domain, and Domain of unknown function (DUF305): ANS64793.1, ANS64794.1, ANS64795.1, ANS69882.1, ANS69883.1
Mixed, incl. Phenazine biosynthesis-like protein, and Response to nitrosative stress: ANS62259.1, ANS62260.1, ANS62261.1, ANS64819.1, ANS65934.1, ANS70610.1
Mixed, incl. 3-5-exoribonuclease activity, and Inosine triphosphate pyrophosphatase-like: ANS64854.1, ANS64855.1, ANS65528.1, ANS65529.1, rph
Mixed, incl. Eukaryotic molybdopterin oxidoreductase, and Polyketide sugar unit biosynthesis: ANS68714.1, ANS68715.1, ANS68716.1, ANS68717.1, ANS68718.1, ANS68721.1
Protein kinase domain, and SMAD/FHA domain superfamily: ANS62705.1, ANS62739.1, ANS62864.1, ANS63317.1, ANS63318.1, ANS63319.1, ANS63789.1, ANS64293.1, ANS64521.1, ANS64667.1, ANS64895.1, ANS65017.1, ANS65261.1, ANS65327.1, ANS65328.1, ANS65329.1, ANS65608.1, ANS65609.1, ANS66295.1, ANS66296.1, ANS66520.1, ANS66521.1, ANS66522.1, ANS66523.1, ANS66524.1, ANS66525.1, ANS66549.1, ANS66550.1, ANS66714.1, ANS66853.1, ANS66924.1, ANS67040.1, ANS67364.1, ANS67366.1, ANS67367.1, ANS67368.1, ANS67369.1, ANS67407.1, ANS67408.1, ANS67409.1, ANS67410.1, ANS67411.1, ANS67412.1, ANS67413.1, ANS67414.1, ANS67416.1, ANS67417.1, ANS67418.1, ANS68074.1, ANS68984.1, ANS68985.1, ANS69978.1, ANS69979.1, ANS70041.1
Protein kinase domain, and SMAD/FHA domain superfamily: ANS62705.1, ANS62739.1, ANS62864.1, ANS63789.1, ANS64293.1, ANS64521.1, ANS64667.1, ANS64895.1, ANS65017.1, ANS65261.1, ANS65327.1, ANS65328.1, ANS65329.1, ANS65608.1, ANS65609.1, ANS66295.1, ANS66296.1, ANS66520.1, ANS66521.1, ANS66522.1, ANS66523.1, ANS66524.1, ANS66525.1, ANS66549.1, ANS66550.1, ANS66714.1, ANS66853.1, ANS66924.1, ANS67040.1, ANS67364.1, ANS67366.1, ANS67367.1, ANS67368.1, ANS67369.1, ANS68074.1, ANS68984.1, ANS68985.1, ANS69978.1, ANS69979.1, ANS70041.1
Serine/threonine-protein kinase, active site, and SMAD/FHA domain superfamily: ANS62705.1, ANS62739.1, ANS62864.1, ANS63789.1, ANS64293.1, ANS64521.1, ANS64667.1, ANS64895.1, ANS65017.1, ANS65261.1, ANS65608.1, ANS65609.1, ANS66295.1, ANS66296.1, ANS66520.1, ANS66521.1, ANS66522.1, ANS66523.1, ANS66524.1, ANS66525.1, ANS66549.1, ANS66550.1, ANS66714.1, ANS66853.1, ANS66924.1, ANS67040.1, ANS67364.1, ANS67366.1, ANS67367.1, ANS67368.1, ANS67369.1, ANS68074.1, ANS70041.1
Serine/threonine-protein kinase, active site, and Forkhead associated domain: ANS62705.1, ANS62739.1, ANS63789.1, ANS64293.1, ANS64521.1, ANS64667.1, ANS64895.1, ANS65017.1, ANS65261.1, ANS66520.1, ANS66521.1, ANS66522.1, ANS66523.1, ANS66524.1, ANS66525.1, ANS66549.1, ANS66550.1, ANS66714.1, ANS66853.1, ANS67040.1, ANS67364.1, ANS67366.1, ANS67367.1, ANS67368.1, ANS67369.1, ANS68074.1, ANS70041.1
Serine/threonine-protein kinase, active site, and Forkhead associated domain: ANS62705.1, ANS62739.1, ANS63789.1, ANS64293.1, ANS64521.1, ANS64667.1, ANS64895.1, ANS65017.1, ANS65261.1, ANS66549.1, ANS66550.1, ANS66853.1, ANS67040.1, ANS67364.1, ANS67366.1, ANS67367.1, ANS67368.1, ANS67369.1, ANS68074.1
Protein kinase domain, and Forkhead associated domain: ANS62705.1, ANS62739.1, ANS63789.1, ANS64293.1, ANS64521.1, ANS64667.1, ANS64895.1, ANS65017.1, ANS65261.1, ANS66549.1, ANS66550.1, ANS66853.1, ANS67040.1
Mixed, incl. Regulation of phosphorylation, and Protein kinase G rubredoxin domain: ANS63789.1, ANS64521.1, ANS64667.1, ANS65017.1, ANS65261.1, ANS67040.1
Mixed, incl. Forkhead associated domain, and PASTA: ANS66520.1, ANS66521.1, ANS66522.1, ANS66523.1, ANS66524.1, ANS66525.1
Mixed, incl. Pyridine nucleotide biosynthetic process, and Ribosomal protein L7/L12, C-terminal/adaptor protein ClpS-like: ANS65538.1, ANS65540.1, ANS65541.1, ANS65542.1, clpS, ANS65544.1
Mixed, incl. Peptidase inhibitor family I36, and Peptidoglycan binding-like: ANS67407.1, ANS67408.1, ANS67409.1, ANS67410.1, ANS67411.1, ANS67412.1, ANS67413.1
Mostly uncharacterized, incl. Family 4 glycosyl hydrolase, and Protein kinase G rubredoxin domain: ANS65303.1, ANS65304.1, ANS65305.1, ANS65306.1, ANS65307.1, ANS65308.1, ANS65309.1, ANS65310.1, ANS65311.1, ANS65312.1, ANS65313.1, ANS65314.1, ANS65315.1, ANS65316.1, ANS65317.1
Mixed, incl. Family 4 glycosyl hydrolase, and ATPase, BadF/BadG/BcrA/BcrD type: ANS65306.1, ANS65307.1, ANS65308.1, ANS65309.1, ANS65310.1
Mixed, incl. Protein kinase G rubredoxin domain, and Solute-binding protein family 3, conserved site: ANS65311.1, ANS65312.1, ANS65313.1, ANS65314.1, ANS65315.1, ANS65316.1, ANS65317.1
Mixed, incl. AF2212/PG0164-like superfamily, and Peptidyl-serine modification: ANS62737.1, ANS62738.1, ANS62740.1, ANS62741.1, ANS62742.1
Mixed, incl. Cobyric acid synthase, glutamine amidotransferase type 1, and Septum formation: def, ANS63596.1, ANS63597.1, ANS63599.1, ANS63600.1, ANS63601.1, ANS63602.1
Mixed, incl. Ferritin-like domain, and Methylthiotransferase: ANS68386.1, rimO, ANS68390.1, ANS68391.1, ANS69473.1, ANS69474.1, ANS69475.1, ANS69479.1
Mixed, incl. PDZ domain 6, and Pyrrolo-quinoline quinone repeat: ANS68334.1, ANS68335.1, ANS68336.1, ANS68337.1, ANS68339.1, ANS68341.1, ANS68342.1
Mixed, incl. Protein of unknown function DUF6479, and ER-bound oxygenase mpaB/mpaB/Rubber oxygenase, catalytic domain: ANS62891.1, ANS62892.1, ANS62893.1, ANS62960.1, ANS62961.1, ANS62962.1
Mixed, incl. NlpC/P60 family, and LysM domain: ANS62566.1, ANS63321.1, ANS63649.1, ANS64690.1, ANS64691.1, ANS64692.1, ANS64693.1, ANS64694.1, ANS64695.1, ANS64696.1, ANS67164.1, ANS67188.1, ANS67385.1, ANS67386.1, ANS67387.1, ANS69688.1, ANS69736.1
Mixed, incl. LysM domain, and NADPH dehydrogenase (quinone) activity: ANS62566.1, ANS67188.1, ANS67385.1, ANS67386.1, ANS69736.1
Mixed, incl. Lrp/AsnC ligand binding domain, and NlpC/P60 family: ANS64690.1, ANS64691.1, ANS64692.1, ANS64693.1, ANS64694.1, ANS64696.1
Mixed, incl. Undecaprenyl-diphosphatase UppP, and Fluoride transmembrane transport: ANS63023.1, ANS63024.1, ANS63027.1, ANS63028.1, ANS63029.1, uppP, crcB, crcB-2, ANS63033.1, ANS63034.1, ANS63035.1, uppP-2, ANS63738.1, ANS66221.1, ANS66222.1, ANS66223.1, ANS66224.1, ANS66225.1, ANS66226.1
Mixed, incl. Fluoride transmembrane transport, and Glycosyltransferase family 87: ANS63023.1, ANS63024.1, ANS63027.1, ANS63028.1, ANS63029.1, crcB, crcB-2, ANS63033.1, ANS63034.1, ANS63035.1
Fluoride transmembrane transport, and Strictosidine synthase: crcB, crcB-2, ANS63033.1, ANS63034.1, ANS63035.1
Mixed, incl. Transglycosylase SLT domain, and Trypsin-like peptidase domain: ANS66222.1, ANS66223.1, ANS66224.1, ANS66225.1, ANS66226.1
